Organism: Haloactinospora alba. Proteins placed by automatic annotation (unreviewed entries).

Sub-pathway: alpha-ribazole from 5,6-dimethylbenzimidazole
Step 1 of 2: nicotinate-nucleotide--dimethylbenzimidazole phosphoribosyltransferase (EC 2.4.2.21). Genes: cobT (FHX37_2358, A0A543NKQ9)
  5,6-dimethylbenzimidazole + nicotinate beta-D-ribonucleotide = alpha-ribazole 5'-phosphate + nicotinate + H(+) [RHEA:11196]

Pathway: alpha-ribazole biosynthesis (nucleoside biosynthesis) in Haloactinospora alba.
